One subsystem of EMBL GEMs Halomonas aestuarii Hb3, a genome-scale metabolic model of Halomonas aestuarii Hb3: 19 reactions and 21 genes.
The model file names no subsystems; reactions are grouped by the subsystem or pathway that their identifiers have in BiGG, VMH, KEGG or MetaCyc, so a group may be only a fragment of its pathway.

- D-Erythrose 4-phosphate + H2O + Phosphoenolpyruvate -> 2-Dehydro-3-deoxy-D-arabino-heptonate 7-phosphate + Phosphate in the cytosol. 3-deoxy-D-arabino-heptulosonate 7-phosphate synthetase (EC 2.5.1.54), encoded by WP_071941698.1 or WP_071944208.1.
- 2-Dehydro-3-deoxy-D-arabino-heptonate 7-phosphate -> 3-Dehydroquinate + Phosphate in the cytosol. 3-dehydroquinate synthase (EC 4.2.3.4), encoded by WP_071944260.1.
- 3-Dehydroquinate -> 3-Dehydroshikimate + H2O in the cytosol. 3-dehydroquinate dehydratase, irreversible (EC 4.2.1.10), encoded by WP_071942716.1.
- 3-Dehydroshikimate + H+ + NADPH <-> NADP+ + Shikimate in the cytosol. Shikimate dehydrogenase (EC 1.1.1.282), encoded by WP_071942517.1.
- ATP + Shikimate -> ADP + H+ + Shikimate 5-phosphate in the cytosol. Shikimate kinase (EC 2.7.1.71), encoded by WP_071944258.1.
- Phosphoenolpyruvate + Shikimate 5-phosphate <-> 5-O-(1-Carboxyvinyl)-3-phosphoshikimate + Phosphate in the cytosol. 3-phosphoshikimate 1-carboxyvinyltransferase (EC 2.5.1.19), encoded by WP_071946506.1.
- 5-O-(1-Carboxyvinyl)-3-phosphoshikimate -> Chorismate + Phosphate in the cytosol. Chorismate synthase (EC 4.2.3.5), encoded by WP_071941990.1.
- Chorismate + L-Glutamine -> Anthranilate + L-Glutamate + H+ + Pyruvate in the cytosol. Anthranilate synthase (EC 4.1.3.27), encoded by WP_071944904.1 or (WP_071941975.1 and WP_071946579.1).
- Anthranilate + 5-Phospho-alpha-D-ribose 1-diphosphate -> Diphosphate + N-(5-Phospho-D-ribosyl)anthranilate in the cytosol. Anthranilate phosphoribosyltransferase (EC 2.4.2.18), encoded by WP_071941974.1.
- N-(5-Phospho-D-ribosyl)anthranilate -> 1-(2-Carboxyphenylamino)-1-deoxy-D-ribulose 5-phosphate in the cytosol. Phosphoribosylanthranilate isomerase (irreversible) (EC 5.3.1.24), encoded by WP_071945643.1.
- 1-(2-Carboxyphenylamino)-1-deoxy-D-ribulose 5-phosphate + H+ -> C'-(3-Indolyl)-glycerol 3-phosphate + CO2 + H2O in the cytosol. Indole-3-glycerol-phosphate synthase (EC 4.1.1.48), encoded by WP_071941973.1.
- C'-(3-Indolyl)-glycerol 3-phosphate + L-Serine -> Glyceraldehyde 3-phosphate + H2O + L-Tryptophan in the cytosol. Tryptophan synthase (indoleglycerol phosphate) (EC 4.2.1.20), encoded by WP_071945645.1 and WP_071946905.1.
- C'-(3-Indolyl)-glycerol 3-phosphate -> Glyceraldehyde 3-phosphate + Indole in the cytosol. Tryptophan synthase (indoleglycerol phosphate) (EC 4.2.1.20), encoded by WP_071946905.1.
- Indole + L-Serine -> H2O + L-Tryptophan in the cytosol. Tryptophan synthase (indole) (EC 4.2.1.20), encoded by WP_071944836.1 or WP_071945645.1.
- 2-Oxoglutarate + L-Phenylalanine <-> L-Glutamate + Phenylpyruvate in the cytosol. Phenylalanine transaminase (EC 2.6.1.9), encoded by WP_071941565.1 or WP_071941579.1 or WP_071945665.1.
- 2-Oxoglutarate + L-Tyrosine <-> 3-(4-Hydroxyphenyl)pyruvate + L-Glutamate in the cytosol. Tyrosine transaminase (EC 2.6.1.1, 2.6.1.5, 2.6.1.57), encoded by WP_071941579.1 or WP_071945665.1.
- Chorismate -> Prephenate in the cytosol. Chorismate mutase (EC 5.4.99.5), encoded by WP_071941509.1.
- NAD+ + Prephenate -> 3-(4-Hydroxyphenyl)pyruvate + CO2 + NADH in the cytosol. Prephenate dehydrogenase (EC 1.3.1.12), encoded by WP_071946506.1.
- H+ + Prephenate -> CO2 + H2O + Phenylpyruvate in the cytosol. Prephenate dehydratase (EC 4.2.1.91), encoded by WP_071941509.1.

Subsystem: Tyrosine, Tryptophan, and Phenylalanine Metabolism